# Phenylalanine, tyrosine and tryptophan biosynthesis - Gluconobacter sphaericus
KEGG pathway gsp00400
Organism: Gluconobacter sphaericus (Prokaryotes > Bacteria > Alphaproteobacteria > Gluconobacter)
The steps and any description are KEGG's general ones. This genome's genes are matched to them by orthology.
Class: Metabolism > Amino acid metabolism

Shikimate pathway, phosphoenolpyruvate + erythrose-4P => chorismate (module M00022, complete in this genome):
Step 1: Phosphoenolpyruvate + D-Erythrose 4-phosphate => 2-Dehydro-3-deoxy-D-arabino-heptonate 7-phosphate. Phosphoenolpyruvate + D-Erythrose 4-phosphate + H2O <=> 2-Dehydro-3-deoxy-D-arabino-heptonate 7-phosphate + Orthophosphate (R01826, EC 2.5.1.54). Catalysed by 3-deoxy-7-phosphoheptulonate synthase: IGS75_10230.
Step 2: 2-Dehydro-3-deoxy-D-arabino-heptonate 7-phosphate => 3-Dehydroquinate. 2-Dehydro-3-deoxy-D-arabino-heptonate 7-phosphate <=> 3-Dehydroquinate + Orthophosphate (R03083, EC 4.2.3.4). Catalysed by shikimate kinase / 3-dehydroquinate synthase: IGS75_10330.
Step 3: 3-Dehydroquinate <=> 3-Dehydroshikimate. 3-Dehydroquinate <=> 3-Dehydroshikimate + H2O (R03084, EC 4.2.1.10). Catalysed by 3-dehydroquinate dehydratase II: aroQ (IGS75_02670).
Step 4: 3-Dehydroshikimate <=> Shikimate. Shikimate + NADP+ <=> 3-Dehydroshikimate + NADPH + H+ (R02413, EC 1.1.1.25). Catalysed by shikimate dehydrogenase: IGS75_11170.
Step 5: Shikimate => Shikimate 3-phosphate. ATP + Shikimate <=> ADP + Shikimate 3-phosphate (R02412, EC 2.7.1.71). Catalysed by shikimate kinase / 3-dehydroquinate synthase: IGS75_10330.
Step 6: Shikimate 3-phosphate <=> 5-O-(1-Carboxyvinyl)-3-phosphoshikimate. Phosphoenolpyruvate + Shikimate 3-phosphate <=> Orthophosphate + 5-O-(1-Carboxyvinyl)-3-phosphoshikimate (R03460, EC 2.5.1.19). Catalysed by 3-phosphoshikimate 1-carboxyvinyltransferase: aroA (IGS75_03640).
Step 7: 5-O-(1-Carboxyvinyl)-3-phosphoshikimate => Chorismate. 5-O-(1-Carboxyvinyl)-3-phosphoshikimate <=> Chorismate + Orthophosphate (R01714, EC 4.2.3.5). Catalysed by chorismate synthase: aroC (IGS75_11325).

Tryptophan biosynthesis, chorismate => tryptophan (module M00023, complete in this genome):
Step 1: Chorismate => Anthranilate. Chorismate + Ammonia <=> Anthranilate + Pyruvate + H2O (R00985, EC 4.1.3.27). Catalysed by anthranilate synthase component I: trpE (IGS75_12900); anthranilate synthase component II: IGS75_12905. Alternatively: Chorismate + L-Glutamine <=> Anthranilate + Pyruvate + L-Glutamate (R00986, EC 4.1.3.27). Catalysed by anthranilate synthase component I: trpE; anthranilate synthase component II: IGS75_12905.
Step 2: Anthranilate <=> N-(5-Phospho-D-ribosyl)anthranilate. N-(5-Phospho-D-ribosyl)anthranilate + Diphosphate <=> Anthranilate + 5-Phospho-alpha-D-ribose 1-diphosphate (R01073, EC 2.4.2.18). Catalysed by anthranilate phosphoribosyltransferase: trpD (IGS75_12910).
Step 3: N-(5-Phospho-D-ribosyl)anthranilate <=> 1-(2-Carboxyphenylamino)-1-deoxy-D-ribulose 5-phosphate (R03509, EC 5.3.1.24). Catalysed by phosphoribosylanthranilate isomerase: IGS75_12645.
Step 4: 1-(2-Carboxyphenylamino)-1-deoxy-D-ribulose 5-phosphate <=> Indoleglycerol phosphate. 1-(2-Carboxyphenylamino)-1-deoxy-D-ribulose 5-phosphate <=> Indoleglycerol phosphate + CO2 + H2O (R03508, EC 4.1.1.48). Catalysed by indole-3-glycerol phosphate synthase: trpC (IGS75_12915).
Step 5: Indoleglycerol phosphate <=> L-Tryptophan. L-Serine + Indoleglycerol phosphate <=> L-Tryptophan + D-Glyceraldehyde 3-phosphate + H2O (R02722, EC 4.2.1.20). Catalysed by tryptophan synthase alpha chain: IGS75_06620; tryptophan synthase beta chain: trpB (IGS75_06615).

Phenylalanine biosynthesis, chorismate => phenylpyruvate => phenylalanine (module M00024, partly present):
Step 1: Chorismate <=> Prephenate (R01715, EC 5.4.99.5). Catalysed by chorismate mutase: IGS75_11380.
Step 2: Prephenate => Phenylpyruvate. Prephenate <=> Phenylpyruvate + H2O + CO2 (R01373, EC 4.2.1.51). Catalysed by prephenate dehydratase: IGS75_00320.
Step 3: Phenylpyruvate <=> L-Phenylalanine. L-Phenylalanine + 2-Oxoglutarate <=> Phenylpyruvate + L-Glutamate (R00694, EC 2.6.1.1, 2.6.1.9). Catalysed by aspartate aminotransferase: IGS75_01135, IGS75_01140, IGS75_07630; histidinol-phosphate aminotransferase: IGS75_06545, IGS75_09900, IGS75_12745.

Further reactions:
Prephenate <=> 3-(4-Hydroxyphenyl)pyruvate. Prephenate + NAD+ <=> 3-(4-Hydroxyphenyl)pyruvate + CO2 + NADH + H+ (R01728, EC 1.3.1.12). Catalysed by cyclohexadieny/prephenate dehydrogenase: IGS75_12720.
3-(4-Hydroxyphenyl)pyruvate <=> L-Tyrosine. L-Tyrosine + 2-Oxoglutarate <=> 3-(4-Hydroxyphenyl)pyruvate + L-Glutamate (R00734, EC 2.6.1.1, 2.6.1.9). Catalysed by aspartate aminotransferase: IGS75_01135, IGS75_01140, IGS75_07630; histidinol-phosphate aminotransferase: IGS75_06545, IGS75_09900, IGS75_12745.
L-Arogenate => L-Tyrosine. L-Arogenate + NAD+ <=> L-Tyrosine + CO2 + NADH + H+ (R00732, EC 1.3.1.43). Catalysed by cyclohexadieny/prephenate dehydrogenase: IGS75_12720.
L-Arogenate => L-Phenylalanine. L-Arogenate <=> L-Phenylalanine + H2O + CO2 (R00691, EC 4.2.1.51). Catalysed by prephenate dehydratase: IGS75_00320.
Indoleglycerol phosphate <=> Indole. Indoleglycerol phosphate <=> Indole + D-Glyceraldehyde 3-phosphate (R02340, EC 4.2.1.20). Catalysed by tryptophan synthase alpha chain: IGS75_06620; tryptophan synthase beta chain: trpB.
Indole => L-Tryptophan. L-Serine + Indole <=> L-Tryptophan + H2O (R00674, EC 4.2.1.20). Catalysed by tryptophan synthase alpha chain: IGS75_06620; tryptophan synthase beta chain: trpB.

Modules complete in this genome:
Shikimate pathway, phosphoenolpyruvate + erythrose-4P => chorismate (M00022)
Tryptophan biosynthesis, chorismate => tryptophan (M00023)
